# Aminoacyl-tRNA biosynthesis - Rhodococcus opacus PD630
KEGG pathway roa00970
Organism: Rhodococcus opacus PD630 (Prokaryotes > Bacteria > Actinomycetota > Rhodococcus)
Projected from a reference pathway through KEGG orthologs, so not all of it need apply to this organism.
Class: Genetic Information Processing > Translation

Reactions
L-Glutamate => L-Glutamyl-tRNA(Glu). tRNA(Glu) + L-Glutamate + ATP <=> L-Glutamyl-tRNA(Glu) + Diphosphate + AMP (R05578, EC 6.1.1.17). Catalysed by glutamyl-tRNA synthetase: Pd630_LPD00578, Pd630_LPD03161.

Other genes on the map
trnA (Pd630_LPD00019): tRNA-Ala [K14218]
trnA (Pd630_LPD02237): tRNA-Ala [K14218]
trnA (Pd630_LPD03084): tRNA-Ala [K14218]
trnR (Pd630_LPD00529): tRNA-Arg [K14219]
trnR (Pd630_LPD05519): tRNA-Arg [K14219]
trnR (Pd630_LPD05624): tRNA-Arg [K14219]
trnR (Pd630_LPD06454): tRNA-Arg [K14219]
trnN (Pd630_LPD05313): tRNA-Asn [K14220]
trnD (Pd630_LPD01388): tRNA-Asp [K14221]
trnC (Pd630_LPD03499): tRNA-Cys [K14222]
trnC (Pd630_LPD05670): tRNA-Cys [K14222]
trnQ (Pd630_LPD02342): tRNA-Gln [K14223]
trnQ (Pd630_LPD03162): tRNA-Gln [K14223]
trnE (Pd630_LPD01387): tRNA-Glu [K14224]
trnE (Pd630_LPD03163): tRNA-Glu [K14224]
trnG (Pd630_LPD01889): tRNA-Gly [K14225]
trnG (Pd630_LPD01948): tRNA-Gly [K14225]
trnG (Pd630_LPD01949): tRNA-Gly [K14225]
trnG (Pd630_LPD03497): tRNA-Gly [K14225]
trnG (Pd630_LPD03500): tRNA-Gly [K14225]
trnG (Pd630_LPD05493): tRNA-Gly [K14225]
trnH (Pd630_LPD05539): tRNA-His [K14226]
trnI (Pd630_LPD00018): tRNA-Ile [K14227]
trnL (Pd630_LPD00039): tRNA-Leu [K14228]
trnL (Pd630_LPD02398): tRNA-Leu [K14228]
trnL (Pd630_LPD04977): tRNA-Leu [K14228]
trnL (Pd630_LPD05091): tRNA-Leu [K14228]
trnL (Pd630_LPD05552): tRNA-Leu [K14228]
trnK (Pd630_LPD01385): tRNA-Lys [K14229]
trnK (Pd630_LPD05541): tRNA-Lys [K14229]
trnM (Pd630_LPD03060): tRNA-Met [K14230]
trnM (Pd630_LPD05311): tRNA-Met [K14230]
trnM (Pd630_LPD06157): tRNA-Met [K14230]
trnM (Pd630_LPD06549): tRNA-Met [K14230]
trnF (Pd630_LPD01389): tRNA-Phe [K14231]
trnP (Pd630_LPD00757): tRNA-Pro [K14232]
trnP (Pd630_LPD05007): tRNA-Pro [K14232]
trnP (Pd630_LPD05492): tRNA-Pro [K14232]
trnS (Pd630_LPD00518): tRNA-Ser [K14233]
trnS (Pd630_LPD00528): tRNA-Ser [K14233]
trnS (Pd630_LPD00557): tRNA-Ser [K14233]
trnS (Pd630_LPD00590): tRNA-Ser [K14233]
trnT (Pd630_LPD00802): tRNA-Thr [K14234]
trnT (Pd630_LPD01226): tRNA-Thr [K14234]
trnT (Pd630_LPD06158): tRNA-Thr [K14234]
trnW (Pd630_LPD06153): tRNA-Trp [K14235]
trnY (Pd630_LPD06160): tRNA-Tyr [K14236]
trnV (Pd630_LPD03496): tRNA-Val [K14237]
trnV (Pd630_LPD03498): tRNA-Val [K14237]
trnV (Pd630_LPD03501): tRNA-Val [K14237]
trnV (Pd630_LPD05292): tRNA-Val [K14237]
Pd630_LPD00604: Glutamyl-tRNA(Gln) amidotransferase subunit
Pd630_LPD01045: Glutamyl-tRNA(Gln) amidotransferase subunit
Pd630_LPD03139: Glutamyl-tRNA(Gln) amidotransferase subunit
Pd630_LPD03145: Aspartyl/glutamyl-tRNA(Asn/Gln) amidotransferase subunit
Pd630_LPD03138: Aspartyl/glutamyl-tRNA(Asn/Gln) amidotransferase subunit
